Tetrahydrobiopterin biosynthesis in Drosophila ananassae

Class: Cofactor biosynthesis. Proteins placed by automatic annotation (unreviewed entries).

Other members. Genes: Dana\GF15457 (GF15457, B3ML28)
